Protein ubiquitination in Manacus vitellinus

Class: Protein modification. Proteins placed by automatic annotation (unreviewed entries).

Member: non-specific serine/threonine protein kinase (EC 2.7.11.1). Genes: N305_08651 (A0A093RVC2)
  L-seryl-[protein] + ATP = O-phospho-L-seryl-[protein] + ADP + H(+) [RHEA:17989]
  L-threonyl-[protein] + ATP = O-phospho-L-threonyl-[protein] + ADP + H(+) [RHEA:46608]
Member: small monomeric GTPase (EC 3.6.5.2). Genes: N305_01198 (A0A093PFP6)
  GTP + H2O = GDP + phosphate + H(+) [RHEA:19669]
Other members. Genes: N305_14992 (A0A093PE56), N305_06395 (A0A093PEV0), N305_10926 (A0A093PHC6), N305_14132 (A0A093PJS9), N305_01211 (A0A093PLW9), N305_00527 (A0A093PN82), N305_00645 (A0A093PNI2), N305_07139 (A0A093PP86), N305_02271 (A0A093PQI0), N305_10940 (A0A093PQL0), N305_13278 (A0A093PRJ2), N305_11510 (A0A093PRU6), N305_11353 (A0A093PRX3), N305_13385 (A0A093PS33), N305_08986 (A0A093PSS3), N305_08314 (A0A093PT15), N305_03840 (A0A093PTL1), N305_03059 (A0A093PU43), N305_01298 (A0A093PVB5), N305_13354 (A0A093PVK8), N305_06000 (A0A093PWP5), N305_05578 (A0A093PXL9), N305_07985 (A0A093PYJ7), N305_13378 (A0A093PZ83), N305_07351 (A0A093Q0B2), N305_07425 (A0A093Q183), N305_07754 (A0A093Q1B5), N305_07483 (A0A093Q1B9), N305_14603 (A0A093Q2A3), N305_13724 (A0A093Q2S4), N305_08503 (A0A093Q3E4), N305_10364 (A0A093Q4N5), N305_02920 (A0A093Q4P1), N305_07908 (A0A093Q4T7), N305_12848 (A0A093Q553), N305_14868 (A0A093Q643), N305_11208 (A0A093Q672), N305_10085 (A0A093Q6J6), N305_12077 (A0A093Q7E8), N305_04184 (A0A093Q891), N305_14732 (A0A093Q927), N305_12596 (A0A093QA92), N305_07209 (A0A093QAL0), N305_06984 (A0A093QAR2), N305_10125 (A0A093QB68), N305_05858 (A0A093QC62), N305_04795 (A0A093QC98), N305_05054 (A0A093QCB0), N305_15029 (A0A093QCS0), N305_03565 (A0A093QE36), N305_04680 (A0A093QEH0), N305_07837 (A0A093QER3), N305_12231 (A0A093QET2), N305_14602 (A0A093QG96), N305_03947 (A0A093QHA1), N305_08063 (A0A093QHX5), N305_04721 (A0A093QIV6), N305_04808 (A0A093QJ35), N305_12503 (A0A093QK91), N305_14487 (A0A093QKB6), N305_11174 (A0A093QLY4), N305_00914 (A0A093QM21), N305_01655 (A0A093QRA9), N305_07823 (A0A093QSV1), N305_05869 (A0A093RUQ1), N305_08646 (A0A093RVB9), N305_09537 (A0A093RW42), N305_14509 (A0A093RXD1), N305_14516 (A0A093RXD7), N305_08177 (A0A093RYR3), N305_07604 (A0A093S006), N305_05602 (A0A093S1D0), N305_07676 (A0A093S1Q4), N305_03445 (A0A093S454), N305_02902 (A0A093S6P4), N305_04963 (A0A093S7C8), N305_05623 (A0A093SCI3), N305_11946 (A0A093SDV6), N305_12616 (A0A093SE87), N305_11060 (A0A093SI53), N305_12159 (A0A093SJE6), N305_09684 (A0A093SJN3), N305_09700 (A0A093SJQ0), N305_14742 (A0A093SJV1), N305_14416 (A0A093SNJ0), N305_00924 (A0A093SR11), N305_11955 (A0A093STH1), N305_09955 (A0A093SVN1), N305_10540 (A0A093SW05)
